D-galactose detoxification

Organism: Oryza punctata
Source: OpunctataCyc enzyme list, placed on PMN pathways by enzyme name (computationally predicted pathway/genome database)

Reaction steps:
1. α-D-galactopyranose + ATP => H+ + α-D-galactose 1-phosphate + ADP (EC 2.7.1.6; GALACTOKIN-RXN)
   enzyme: galactokinase, encoded by OPUNC03G37080
2. H+ + α-D-galactose 1-phosphate + UTP => UDP-α-D-galactose + diphosphate (EC 2.7.7.10, 2.7.7.64; UTPHEXPURIDYLYLTRANS-RXN)
   enzyme: UDP-galactose pyrophosphorylase, encoded by OPUNC06G24100, OPUNC06G24120, OPUNC07G04400
3. UDP-α-D-galactose <=> UDP-α-D-glucose (EC 5.1.3.2; UDPGLUCEPIM-RXN)
   enzyme: UDP-glucose 4-epimerase, encoded by OPUNC08G11690, OPUNC09G04820, OPUNC09G15470, OPUNC12G08930, OPUNC03G37080, OPUNC05G25720

Genes (9): OPUNC03G37080, OPUNC06G24100, OPUNC06G24120, OPUNC07G04400, OPUNC08G11690, OPUNC09G04820, OPUNC09G15470, OPUNC12G08930, OPUNC05G25720

Identifier: PWY-3821
Synonyms: UDP-D-galatose biosynthesis (from D-galactose)
Pathway class: Detoxification
Linked pathways: UDP-α-D-glucose -> UDP-α-D-xylose biosynthesis -> sucrose biosynthesis I (from photosynthesis)
Evidence in the reference record: computational

Summary (from the reference record of this pathway):
Even at low concentrations, free galactose and its derivatives are toxic to plants. This has been shown to be due to the inhibition of incorporation of glucose into cellulose, which in turns results in an inhibition of elongation of growth. However the molecular basis galactose toxicity is unclear. Feeding inhibitory concentrations of external galactose to intact roots is linked to an increase in galactose-1-phosphate but a decrease of UDP-galactose. It was shown that galactose-1-phosphate can act as a competitive inhibitor of UTP:glucose-1-phosphate uridyl transferase thereby inhibiting the formation of UDP-glucose, a precursor of cellulose biosynthesis (note that it was subsequently argued that the concentration of galactose-1-phosphate used in the experiment is unlikely to be physiological [PMID 9225860]. Other studies using galactose-resistant cell lines offered UDP-galactose as the main toxic metabolite (resistant lines were characterized by increased levels of UDP-galactose-4-epimerase). Irrespective of the exact mode of toxicity, plants must exercise a tight control over the levels of free galactose and its phosphorylated derivatives. Although galactose degradation is often understood to occur via the transfer of the UDP moiety of UDP-glucose to galactose-1-phosphate to form UDP-galactose (Leloir pathway, see galactose degradation I (Leloir pathway)), the degradation of galactose has also been shown in plants to occur via the conversion of galactose-1-phosphate to UDP-galactose by an uridyltransferase using UTP as uridine diphosphate source. The uridylation of galactose-1-phosphate is followed by the epimerization of UDP-galactose into UDP-glucose which is thought to play a central role as 'branch point' metabolite (formation of glucose-1-phosphate for energy needs, synthesis of transportable sucrose, or cell-wall synthesis in developing seedlings).
